# Protein modification > phosphorylation > TKL protein kinase superfamily > protein kinase (LRR-VII)

Organism: Lactuca sativa
Source: MapMan bin assignment (PLAZA 5.0)

Genes assigned to this bin (9):
- Lsat_1_v5_gn_2_126301
- Lsat_1_v5_gn_2_67280
- Lsat_1_v5_gn_4_116021
- Lsat_1_v5_gn_4_152881
- Lsat_1_v5_gn_4_48400
- Lsat_1_v5_gn_5_151941
- Lsat_1_v5_gn_5_91080
- Lsat_1_v5_gn_6_8501
- Lsat_1_v5_gn_7_49680

Identifier: 18.4.1.7
Parent bin: Protein modification > phosphorylation > TKL protein kinase superfamily
